Protein lipoylation via exogenous pathway in Sporothrix schenckii ATCC 58251

Class: Protein modification. Proteins placed by automatic annotation (unreviewed entries).

Other members. Genes: HMPREF1624_07951 (U7PMC5)
